# Protein biosynthesis > ribosome biogenesis > large ribosomal subunit (LSU) > LSU processome > pre-60S ribosomal subunit nuclear export > export factor (ARX1)

Organism: Chlamydomonas reinhardtii
Source: MapMan bin assignment (PLAZA 5.0)

Genes assigned to this bin (1):
- CHLRE_13g604650v5 (uncharacterized protein)

Identifier: 17.1.2.2.2.2
Parent bin: Protein biosynthesis > ribosome biogenesis > large ribosomal subunit (LSU) > LSU processome > pre-60S ribosomal subunit nuclear export
